Cysteine Metabolism in Sphingomonas rubra CGMCC 1 9113
Subsystem of EMBL GEMs Sphingomonas rubra CGMCC 1 9113, a genome-scale metabolic model of Sphingomonas rubra CGMCC 1 9113. It holds 13 reactions and 23 genes.
The model file names no subsystems; reactions are grouped by the subsystem or pathway that their identifiers have in BiGG, VMH, KEGG or MetaCyc, so a group may be only a fragment of its pathway.

1. Alanyl aminopeptidase (cys-gly), EC 3.4.13.18
   Cys-Gly + H2O -> L-Cysteine + Glycine  (cytosol)
   Genes: WP_093330163.1 or WP_093330201.1 or WP_093332714.1 or WP_093333573.1 or WP_093333753.1

2. Cysteine synthase  Thiosulfate, EC 2.5.1.47, 2.5.1.49, 4.2.99.8
   O-Acetyl-L-serine + Reduced thioredoxin + Thiosulfate <-> Acetate + L-Cysteine + H+ + Sulfite + Oxidized thioredoxin  (cytosol)
   Genes: WP_093333532.1

3. Cysteine Desulfhydrase, EC 4.4.1.8
   L-Cysteine + H2O -> Hydrogen sulfide + Ammonium + Pyruvate  (cytosol)
   Genes: WP_093333065.1 or WP_093334017.1

4. Cysteine synthase, EC 2.5.1.65
   O-Acetyl-L-serine + Hydrogen sulfide -> Acetate + L-Cysteine + H+  (cytosol)
   Genes: WP_093332078.1 or WP_093333291.1 or WP_093333532.1

5. Cysteine desulfurase
   L-Cysteine -> L-Alanine + Sulfur  (cytosol)
   Genes: WP_093333573.1

6. Cysteine synthase, EC 2.5.1.47, 2.5.1.65
   O-Acetyl-L-serine + Hydrogen sulfide -> Acetate + L-Cysteine  (cytosol)
   Genes: WP_093333532.1

7. Sulfate adenyltransferase, EC 2.7.7.4
   ATP + GTP + H2O + Sulfate -> Adenosine 5'-phosphosulfate + GDP + Phosphate + Diphosphate  (cytosol)
   Genes: WP_093331322.1 or (WP_093330016.1 and WP_093333877.1) or (WP_093330016.1 and WP_093334205.1)

8. Adenylyl-sulfate kinase, EC 2.7.1.25
   Adenosine 5'-phosphosulfate + ATP -> ADP + H+ + 3'-Phosphoadenylyl sulfate  (cytosol)
   Genes: WP_093332248.1

9. Phosphoadenylyl-sulfate reductase (thioredoxin), EC 1.8.4.8
   3'-Phosphoadenylyl sulfate + Reduced thioredoxin -> 2 H+ + Adenosine 3',5'-bisphosphate + Sulfite + Oxidized thioredoxin  (cytosol)
   Genes: WP_093330085.1 or WP_093332676.1

10. 3',5'-bisphosphate nucleotidase, EC 3.1.3.7
   H2O + Adenosine 3',5'-bisphosphate -> AMP + Phosphate  (cytosol)
   Genes: WP_093330014.1 or WP_093332702.1

11. Phosphoadenylyl-sulfate reductase (glutaredoxin), EC 1.8.4.8
   Glutaredoxin (reduced) + 3'-Phosphoadenylyl sulfate -> Glutaredoxin (oxidized) + 2 H+ + Adenosine 3',5'-bisphosphate + Sulfite  (cytosol)
   Genes: WP_093330130.1 or WP_093331101.1

12. Serine O-acetyltransferase, EC 2.3.1.30
   Acetyl-CoA + L-Serine <-> O-Acetyl-L-serine + CoA  (cytosol)
   Genes: WP_093331273.1

13. O-acetyl-L-serine sulfhydrylase, EC 2.5.1.47
   O-Acetyl-L-serine + Thiosulfate -> Acetate + S-Sulfo-L-cysteine  (cytosol)
   Genes: WP_093333532.1 or WP_093334358.1